Organism: Edaphosphingomonas laterariae. Proteins placed by automatic annotation (unreviewed entries).

Sub-pathway: protoheme from protoporphyrin-IX
Step 1 of 1: protoporphyrin ferrochelatase (EC 4.98.1.1); coproporphyrin ferrochelatase (EC 4.99.1.9). Genes: hemH (SAMN06295912_106103, A0A239EF40)
  heme b + 2 H(+) = protoporphyrin IX + Fe(2+) [RHEA:22584]
  Fe-coproporphyrin III + 2 H(+) = coproporphyrin III + Fe(2+) [RHEA:49572]

Pathway: protoheme biosynthesis (porphyrin-containing compound metabolism) in Edaphosphingomonas laterariae.
